# Pentose phosphate pathway - Microcystis protocystis
KEGG pathway mprc00030
Organism: Microcystis protocystis (Prokaryotes > Bacteria > Cyanobacteriota > Microcystis)
Projected from a reference pathway through KEGG orthologs, so not all of it need apply to this organism.
Only part of this genome's gene assignments is listed here.
Class: Metabolism > Carbohydrate metabolism

Pentose phosphate pathway, oxidative phase, glucose-6P => ribulose-5P (module M00006, complete in this genome)
1) beta-D-Glucose 6-phosphate => D-Glucono-1,5-lactone 6-phosphate. beta-D-Glucose 6-phosphate + NADP+ <=> D-Glucono-1,5-lactone 6-phosphate + NADPH + H+ (R02736, EC 1.1.1.363, 1.1.1.49). Catalysed by glucose-6-phosphate 1-dehydrogenase: zwf (ACQY1X_01890). Alternatively: beta-D-Glucose 6-phosphate + NAD+ <=> D-Glucono-1,5-lactone 6-phosphate + NADH + H+ (R10907, EC 1.1.1.363). Catalysed by glucose-6-phosphate 1-dehydrogenase: zwf.
2) D-Glucono-1,5-lactone 6-phosphate => 6-Phospho-D-gluconate. D-Glucono-1,5-lactone 6-phosphate + H2O <=> 6-Phospho-D-gluconate (R02035, EC 3.1.1.31). Catalysed by 6-phosphogluconolactonase: pgl (ACQY1X_11945).
3) 6-Phospho-D-gluconate => D-Ribulose 5-phosphate. 6-Phospho-D-gluconate + NADP+ <=> D-Ribulose 5-phosphate + CO2 + NADPH + H+ (R01528, EC 1.1.1.44). Catalysed by 6-phosphogluconate dehydrogenase: gnd (ACQY1X_00180). Alternatively: 6-Phospho-D-gluconate + NAD+ <=> D-Ribulose 5-phosphate + CO2 + NADH + H+ (R10221, EC 1.1.1.343). Catalysed by 6-phosphogluconate dehydrogenase: gnd.

Pentose phosphate pathway, non-oxidative phase, fructose-6P => ribose-5P (module M00007, complete in this genome)
1) D-Fructose 6-phosphate + D-Glyceraldehyde 3-phosphate <=> D-Erythrose 4-phosphate + D-Xylulose 5-phosphate (R01067, EC 2.2.1.1). Catalysed by transketolase: tkt (ACQY1X_02480).
2) D-Erythrose 4-phosphate + D-Fructose 6-phosphate <=> Sedoheptulose 7-phosphate + D-Glyceraldehyde 3-phosphate. Reaction R08575.
3) Sedoheptulose 7-phosphate + D-Glyceraldehyde 3-phosphate <=> D-Ribose 5-phosphate + D-Xylulose 5-phosphate (R01641, EC 2.2.1.1). Catalysed by transketolase: tkt.
4) D-Xylulose 5-phosphate <=> D-Ribulose 5-phosphate. Reaction R01529.
5) D-Ribulose 5-phosphate <=> D-Ribose 5-phosphate. D-Ribose 5-phosphate <=> D-Ribulose 5-phosphate (R01056, EC 5.3.1.6). Catalysed by ribose 5-phosphate isomerase A: rpiA (ACQY1X_21440).

Further reactions
- D-Fructose 1,6-bisphosphate <=> D-Glyceraldehyde 3-phosphate. D-Fructose 1,6-bisphosphate <=> Glycerone phosphate + D-Glyceraldehyde 3-phosphate (R01068, EC 4.1.2.13). Catalysed by fructose-bisphosphate aldolase, class II: fba (ACQY1X_18495).
- D-Fructose 1,6-bisphosphate => D-Fructose 6-phosphate. D-Fructose 1,6-bisphosphate + H2O <=> D-Fructose 6-phosphate + Orthophosphate (R00762, EC 3.1.3.11). Catalysed by fructose-1,6-bisphosphatase I: fbp (ACQY1X_14470); fructose-1,6-bisphosphatase II / sedoheptulose-1,7-bisphosphatase: glpX (ACQY1X_09465).

Modules complete in this genome
- Pentose phosphate pathway, oxidative phase, glucose-6P => ribulose-5P (M00006)
- Pentose phosphate pathway, non-oxidative phase, fructose-6P => ribose-5P (M00007)
